Organism: Populus alba x Populus glandulosa

Receptors in cell-cell communication lists:
- Pag.A01G004503.1.v3.1: listed by PlantPhoneDB; from orthologs
- Pag.A01G004503.3.v3.1: listed by PlantPhoneDB; from orthologs
- Pag.A05G000556.1.v3.1: listed by PlantPhoneDB; from orthologs
- Pag.A05G001455.1.v3.1: listed by PlantPhoneDB; from orthologs
- Pag.A13G000071.1.v3.1: listed by PlantPhoneDB; from orthologs
- Pag.A17G000030.1.v3.1: listed by PlantPhoneDB; from orthologs
- Pag.B01G002485.4.v3.1: listed by PlantPhoneDB; from orthologs
- Pag.B01G002485.5.v3.1: listed by PlantPhoneDB; from orthologs
- Pag.B01G004278.1.v3.1: listed by PlantPhoneDB; from orthologs
- Pag.B01G004717.3.v3.1: listed by PlantPhoneDB; from orthologs
- Pag.B01G004717.4.v3.1: listed by PlantPhoneDB; from orthologs
- Pag.B04G000805.1.v3.1: listed by PlantPhoneDB; from orthologs
- Pag.B05G000556.1.v3.1: listed by PlantPhoneDB; from orthologs
- Pag.B05G001461.1.v3.1: listed by PlantPhoneDB; from orthologs
- Pag.B13G000457.1.v3.1: listed by PlantPhoneDB; from orthologs
- Pag.B16G000061.1.v3.1: listed by PlantPhoneDB; from orthologs

Ligand: Pag.B09G001217.1.v3.1